Myo-inositol biosynthesis in Galemys pyrenaicus

Class: Polyol metabolism. Proteins placed by automatic annotation (unreviewed entries).

Sub-pathway: myo-inositol from D-glucose 6-phosphate
Step 1 of 2: inositol-3-phosphate synthase (EC 5.5.1.4). Genes: J0S82_009143 (A0A8J6AD00)
  D-glucose 6-phosphate = 1D-myo-inositol 3-phosphate [RHEA:10716]
Step 2 of 2: inositol-phosphate phosphatase (EC 3.1.3.25); D-galactose 1-phosphate phosphatase (EC 3.1.3.94). Genes: J0S82_019850 (A0A8J6AF24)
  a myo-inositol phosphate + H2O = myo-inositol + phosphate [RHEA:24056]
  glycerol 2-phosphate + H2O = glycerol + phosphate [RHEA:13105]
  1D-myo-inositol 4-phosphate + H2O = myo-inositol + phosphate [RHEA:30735]
  1D-myo-inositol 2-phosphate + H2O = myo-inositol + phosphate [RHEA:44152]
  adenosine 2'-phosphate + H2O = adenosine + phosphate [RHEA:37343]
  1D-myo-inositol 6-phosphate + H2O = myo-inositol + phosphate [RHEA:44160]
  1D-myo-inositol 3-phosphate + H2O = myo-inositol + phosphate [RHEA:30739]
  1D-myo-inositol 5-phosphate + H2O = myo-inositol + phosphate [RHEA:44156]
  alpha-D-galactose 1-phosphate + H2O = D-galactose + phosphate [RHEA:29315]
  1D-myo-inositol 1-phosphate + H2O = myo-inositol + phosphate [RHEA:27670]
  alpha-D-glucose 1-phosphate + H2O = D-glucose + phosphate [RHEA:19933]
  beta-D-fructose 1-phosphate + H2O = D-fructose + phosphate [RHEA:35603]
  scyllo-inositol 1-phosphate + H2O = scyllo-inositol + phosphate [RHEA:82131]
  D-glucose 6-phosphate + H2O = D-glucose + phosphate [RHEA:16689]
Step 2 of 2: inositol-phosphate phosphatase (EC 3.1.3.25); D-galactose 1-phosphate phosphatase (EC 3.1.3.94). Genes: J0S82_000824 (A0A8J5ZGE3)
  a myo-inositol phosphate + H2O = myo-inositol + phosphate [RHEA:24056]
  alpha-D-galactose 1-phosphate + H2O = D-galactose + phosphate [RHEA:29315]
  scyllo-inositol 1-phosphate + H2O = scyllo-inositol + phosphate [RHEA:82131]
  D-glucose 6-phosphate + H2O = D-glucose + phosphate [RHEA:16689]
  beta-D-fructose 1-phosphate + H2O = D-fructose + phosphate [RHEA:35603]
